Organism: Acetivibrio saccincola. Proteins placed by automatic annotation (unreviewed entries).

Member: pyridoxal 5'-phosphate synthase (glutamine hydrolyzing) (EC 4.3.3.6). Genes: pdxS (HVS_06425, A0A2K9EKV6)
  aldehydo-D-ribose 5-phosphate + D-glyceraldehyde 3-phosphate + L-glutamine = pyridoxal 5'-phosphate + L-glutamate + phosphate + 3 H2O + H(+) [RHEA:31507]

Pathway: pyridoxal 5'-phosphate biosynthesis (cofactor biosynthesis) in Acetivibrio saccincola.
